Organism: Carpinus fangiana
Source: MapMan bin assignment (PLAZA 5.0)

Genes assigned to this bin (2):
- Cfa006058
- Cfa010181

MapMan bin: Phytohormone action > brassinosteroid > perception and signal transduction > protein phosphatase (BSU/BSL)
Identifier: 11.3.2.2
Parent bin: Phytohormone action > brassinosteroid > perception and signal transduction
